One subsystem of AGORA2 Bacteroides ovatus ERR1203959, a genome-scale metabolic model of Bacteroides ovatus ERR1203959, version 2.01: 7 reactions and 11 genes.

1. glutamate racemase, EC 5.1.1.3
   D-Glutamate <=> L-glutamate  (cytosol)
   Genes: ERR1203959.contigs.RAST.CDS.3040
   MetaNetX MNXR31606

2. Glutamine Synthetase, EC 6.3.1.2
   ATP + L-glutamate + Ammonium => ADP + L-glutamine + H+ + phosphate  (cytosol)
   Genes: (ERR1203959.contigs.RAST.CDS.3470 or ERR1203959.contigs.RAST.CDS.2701) or ERR1203959.contigs.RAST.CDS.1059
   Rhea 16172; KEGG R00253; MetaNetX MNXR100024

3. glutaminase, EC 1.4.1.13, 1.4.7.1, 3.5.1.2, 3.5.1.38, 4.3.3.6, 6.3.4.2, 6.3.5.2, 6.3.5.4, 6.3.5.5
   L-glutamine + H2O => L-glutamate + Ammonium  (cytosol)
   Genes: ERR1203959.contigs.RAST.CDS.1188 or ERR1203959.contigs.RAST.CDS.4789
   Rhea 15892; KEGG R00256; MetaNetX MNXR100030

4. Glutamate Decarboxylase, EC 4.1.1.15
   L-glutamate + H+ => 4-Aminobutanoate + CO2  (cytosol)
   Genes: ERR1203959.contigs.RAST.CDS.1189
   Rhea 17788; KEGG R00261; MetaNetX MNXR95942

5. glutamate dehydrogenase (NAD), EC 1.4.1.4
   L-glutamate + H2O + NAD+ => 2-Oxoglutarate + H+ + NADH + Ammonium  (cytosol)
   Genes: ERR1203959.contigs.RAST.CDS.1696 or ERR1203959.contigs.RAST.CDS.1707
   MetaNetX MNXR82979

6. glutamate dehydrogenase (NADP), EC 1.4.1.4
   L-glutamate + H2O + NADP+ <=> 2-Oxoglutarate + H+ + NADPH + Ammonium  (cytosol)
   Genes: ERR1203959.contigs.RAST.CDS.1696
   MetaNetX MNXR82980

7. L-Glutamate:NADP+ oxidoreductase (transaminating), EC 1.4.1.13
   2 L-glutamate + NADP+ <=> 2-Oxoglutarate + L-glutamine + H+ + NADPH  (cytosol)
   Genes: ERR1203959.contigs.RAST.CDS.3480 and ERR1203959.contigs.RAST.CDS.3481
   MetaNetX MNXR31609

Subsystem: Glutamate metabolism